A KEGG organism pathway
Organism: Vibrio cidicii (Prokaryotes > Bacteria > other Gammaproteobacteria > Vibrio)
Projected from a reference pathway through KEGG orthologs, so not all of it need apply to this organism.
Only part of this genome's gene assignments is listed here.

[Reaction sequence 1]
(1) GDP-mannose => GDP-4-dehydro-6-deoxy-D-mannose. GDP-mannose <=> GDP-4-dehydro-6-deoxy-D-mannose + H2O (R00888, EC 4.2.1.47). Catalysed by GDPmannose 4,6-dehydratase: gmd (ACSEYT_01060).
(2) GDP-4-dehydro-6-deoxy-D-mannose => GDP-L-fucose. GDP-L-fucose + NADP+ <=> GDP-4-dehydro-6-deoxy-D-mannose + NADPH + H+ (R05692, EC 1.1.1.271). Catalysed by GDP-L-fucose synthase: fcl (ACSEYT_01065).

[Further reactions]
D-Fructose => D-Fructose 6-phosphate. ATP + D-Fructose <=> ADP + D-Fructose 6-phosphate (R00760, EC 2.7.1.4). Catalysed by fructokinase: ACSEYT_18760.
D-Fructose 6-phosphate => D-Fructose 1,6-bisphosphate. ATP + D-Fructose 6-phosphate <=> ADP + D-Fructose 1,6-bisphosphate (R00756, EC 2.7.1.11). Catalysed by 6-phosphofructokinase 1: pfkA (ACSEYT_13680).
D-Fructose 1,6-bisphosphate => D-Fructose 6-phosphate. D-Fructose 1,6-bisphosphate + H2O <=> D-Fructose 6-phosphate + Orthophosphate (R00762, EC 3.1.3.11). Catalysed by fructose-1,6-bisphosphatase II: glpX (ACSEYT_01230); fructose-1,6-bisphosphatase I: fbp (ACSEYT_12970).
D-Glyceraldehyde 3-phosphate <=> Glycerone phosphate (R01015, EC 5.3.1.1). Catalysed by triosephosphate isomerase (TIM): tpiA (ACSEYT_01180).
D-Fructose 1-phosphate => D-Fructose 1,6-bisphosphate. ATP + D-Fructose 1-phosphate <=> ADP + D-Fructose 1,6-bisphosphate (R13203, EC 2.7.1.56). Catalysed by 1-phosphofructokinase: pfkB (ACSEYT_16000).
Mannitol => D-Mannitol 1-phosphate. Protein N(pi)-phospho-L-histidine + Mannitol <=> Protein histidine + D-Mannitol 1-phosphate (R02704, EC 2.7.1.197). Catalysed by mannitol PTS system EIICBA or EIICB component: ACSEYT_12635.

The pathway described above: Fructose and mannose metabolism - Vibrio cidicii
KEGG pathway vcid00051
Class: Metabolism > Carbohydrate metabolism

[Modules complete in this genome]
GDP-L-Fuc biosynthesis, GDP-Man => GDP-L-Fuc (M01016)
